A KEGG organism pathway
Organism: Marivita sp. tig00000067 (Prokaryotes > Bacteria > Alphaproteobacteria > Marivita)
The steps and any description are KEGG's general ones. This genome's genes are matched to them by orthology.

Reaction sequence 1
Step 1: Uracil <=> 5,6-Dihydrouracil. 5,6-Dihydrouracil + NAD+ <=> Uracil + NADH + H+ (R00977, EC 1.3.1.1). Catalysed by dihydropyrimidine dehydrogenase (NAD+) subunit PreT: ACMVPR_16110; dihydropyrimidine dehydrogenase (NAD+) subunit PreA: preA (ACMVPR_16105).
Step 2: 5,6-Dihydrouracil <=> 3-Ureidopropionate. 5,6-Dihydrouracil + H2O <=> 3-Ureidopropionate (R02269, EC 3.5.2.2). Catalysed by dihydropyrimidinase: hydA (ACMVPR_05520), hydA (ACMVPR_09315), hydA (ACMVPR_16085).
Step 3: 3-Ureidopropionate <=> beta-Alanine. 3-Ureidopropionate + H2O <=> beta-Alanine + CO2 + Ammonia (R00905, EC 3.5.1.6). Catalysed by beta-ureidopropionase / N-carbamoyl-L-amino-acid hydrolase: ACMVPR_09345, ACMVPR_14350, ACMVPR_16090.
Step 4: New starting compound: Thymine => (R)-5,6-Dihydrothymine. (R)-5,6-Dihydrothymine + NAD+ <=> Thymine + NADH + H+ (R11026, EC 1.3.1.1). Catalysed by dihydropyrimidine dehydrogenase (NAD+) subunit PreT: ACMVPR_16110; dihydropyrimidine dehydrogenase (NAD+) subunit PreA: preA.
Step 5: (R)-5,6-Dihydrothymine => (R)-3-Ureidoisobutyrate. (R)-5,6-Dihydrothymine + H2O <=> (R)-3-Ureidoisobutyrate (R03055, EC 3.5.2.2). Catalysed by dihydropyrimidinase: hydA.
Step 6: (R)-3-Ureidoisobutyrate => (R)-3-Amino-2-methylpropanoate. (R)-3-Ureidoisobutyrate + H2O <=> (R)-3-Amino-2-methylpropanoate + CO2 + Ammonia (R04666, EC 3.5.1.6). Catalysed by beta-ureidopropionase / N-carbamoyl-L-amino-acid hydrolase: ACMVPR_09345, ACMVPR_14350, ACMVPR_16090.

Further reactions
* Propenoyl-CoA <=> 3-Hydroxypropionyl-CoA. 3-Hydroxypropionyl-CoA <=> Propenoyl-CoA + H2O (R03045, EC 4.2.1.17). Catalysed by 3-hydroxyacyl-CoA dehydrogenase / enoyl-CoA hydratase / 3-hydroxybutyryl-CoA epimerase: ACMVPR_11910.
* 3-Oxopropanoate => Acetyl-CoA. 3-Oxopropanoate + CoA + NAD+ <=> Acetyl-CoA + CO2 + NADH + H+ (R00705, EC 1.2.1.18, 1.2.1.27). Catalysed by malonate-semialdehyde dehydrogenase (acetylating) / methylmalonate-semialdehyde dehydrogenase: ACMVPR_06255.
* 3-Oxopropanoate => Acetyl-CoA. 3-Oxopropanoate + CoA + NADP+ <=> Acetyl-CoA + CO2 + NADPH + H+ (R00706, EC 1.2.1.18). Catalysed by malonate-semialdehyde dehydrogenase (acetylating) / methylmalonate-semialdehyde dehydrogenase: ACMVPR_06255.
* Malonyl-CoA => Acetyl-CoA. Malonyl-CoA <=> Acetyl-CoA + CO2 (R00233, EC 4.1.1.9). Catalysed by malonyl-CoA decarboxylase: ACMVPR_02570, ACMVPR_09160.
* 3-Aminopropanal => beta-Alanine. 3-Aminopropanal + NAD+ + H2O <=> beta-Alanine + NADH + H+ (R00904, EC 1.2.1.3). Catalysed by aldehyde dehydrogenase (NAD+): ACMVPR_02640, ACMVPR_15960, ACMVPR_18810, ACMVPR_19565.
* 4-Aminobutyraldehyde => 4-Aminobutanoate. 4-Aminobutyraldehyde + NAD+ + H2O <=> 4-Aminobutanoate + NADH + H+ (R02549, EC 1.2.1.3). Catalysed by aldehyde dehydrogenase (NAD+): ACMVPR_02640, ACMVPR_15960, ACMVPR_18810, ACMVPR_19565.

The pathway described above: beta-Alanine metabolism - Marivita sp. tig00000067
KEGG pathway matg00410
Class: Metabolism > Metabolism of other amino acids

Modules complete in this genome
* Pyrimidine degradation, uracil => beta-alanine, thymine => 3-aminoisobutanoate (M00046)
